Pathway: Protein processing in endoplasmic reticulum - Ignatzschineria larvae
KEGG pathway ilv04141
Organism: Ignatzschineria larvae (Prokaryotes > Bacteria > other Gammaproteobacteria > Ignatzschineria)
Genes are placed on KEGG's reference pathway by orthology. The organism may not use every step.
Only part of this genome's gene assignments is listed here.
Class: Genetic Information Processing > Folding, sorting and degradation

The endoplasmic reticulum (ER) is a subcellular organelle where proteins are folded with the help of lumenal chaperones. Newly synthesized peptides enter the ER via the sec61 pore and are glycosylated. Correctly folded proteins are packaged into transport vesicles that shuttle them to the Golgi complex. Misfolded proteins are retained within the ER lumen in complex with molecular chaperones. Proteins that are terminally misfolded bind to BiP and are directed toward degradation through the proteasome in a process called ER-associated degradation (ERAD). Accumulation of misfolded proteins in the ER causes ER stress and activates a signaling pathway called the unfolded protein response (UPR). In certain severe situations, however, the protective mechanisms activated by the UPR are not sufficient to restore normal ER function and cells die by apoptosis.

[Genes]
- htpG (WMO13_05195): molecular chaperone HtpG [K04079]
